Malonyl-CoA biosynthesis in Mucilaginibacter yixingensis

Class: Lipid metabolism. Proteins placed by automatic annotation (unreviewed entries).

Sub-pathway: malonyl-CoA from acetyl-CoA
Step 1 of 1: biotin carboxylase (EC 6.3.4.14). Genes: C8P68_10912 (A0A2T5J586)
  N(6)-biotinyl-L-lysyl-[protein] + hydrogencarbonate + ATP = N(6)-carboxybiotinyl-L-lysyl-[protein] + ADP + phosphate + H(+) [RHEA:13501]
Step 1 of 1: acetyl-CoA carboxytransferase (EC 2.1.3.15). Genes: accA (C8P68_10189, A0A2T5JEK0), accD (C8P68_101565, A0A2T5JFY6)
  N(6)-carboxybiotinyl-L-lysyl-[protein] + acetyl-CoA = N(6)-biotinyl-L-lysyl-[protein] + malonyl-CoA [RHEA:54728]

Not placed at a step:
Other members. Genes: C8P68_104370 (A0A2T5J9Z9)
